Organism: Borborobacter arsenicus. Proteins placed by automatic annotation (unreviewed entries).

Sub-pathway: (R)-pantoate from 3-methyl-2-oxobutanoate
Step 1 of 2: 3-methyl-2-oxobutanoate hydroxymethyltransferase (EC 2.1.2.11). Genes: panB (EET67_02450, A0A432VC91)
  (6R)-5,10-methylene-5,6,7,8-tetrahydrofolate + 3-methyl-2-oxobutanoate + H2O = 2-dehydropantoate + (6S)-5,6,7,8-tetrahydrofolate [RHEA:11824]
Step 2 of 2: 2-dehydropantoate 2-reductase (EC 1.1.1.169). Genes: EET67_10985 (A0A432V5Y7), EET67_01100 (A0A432VBI3)
  (R)-pantoate + NADP(+) = 2-dehydropantoate + NADPH + H(+) [RHEA:16233]

Sub-pathway: (R)-pantothenate from (R)-pantoate and beta-alanine
Step 1 of 1: pantoate--beta-alanine ligase (AMP-forming) (EC 6.3.2.1). Genes: panC (EET67_02445, A0A432VCB6)
  (R)-pantoate + beta-alanine + ATP = (R)-pantothenate + AMP + diphosphate + H(+) [RHEA:10912]

Pathway: (R)-pantothenate biosynthesis (cofactor biosynthesis) in Borborobacter arsenicus.
